Aminobenzoate degradation - Paracoccus albus
KEGG pathway pals00627
Organism: Paracoccus albus (Prokaryotes > Bacteria > Alphaproteobacteria > Paracoccus)
The steps and any description are KEGG's general ones. This genome's genes are matched to them by orthology.
Only part of this genome's gene assignments is listed here.
Class: Metabolism > Xenobiotics biodegradation and metabolism

Reactions:
- Anthranilate => Anthraniloyl-CoA. ATP + Anthranilate + CoA <=> AMP + Diphosphate + Anthraniloyl-CoA (R00982, EC 6.2.1.32). Catalysed by 2-aminobenzoate-CoA ligase: PAF20_07260.
